Organism: Solanum lycopersicum
Source: MapMan bin assignment (MapMan store resource 539)

Genes assigned to this bin (9):
LOC101250927, LOC101253117, LOC101259035, LOC101259113, LOC101263320, LOC101265242, LOC101265626, LOC101266598, Solyc05g010240

MapMan bin: Protein homeostasis > protein quality control > Hsp60 chaperone system > chaperone (Hsp60)
Identifier: 19.1.7.1
Parent bin: Protein homeostasis > protein quality control > Hsp60 chaperone system
